Glycerophospholipid metabolism - Spirosoma endbachense
KEGG pathway senf00564
Organism: Spirosoma endbachense (Prokaryotes > Bacteria > Bacteroidota > Spirosoma)
Derived from the reference map by orthology, which does not show that the pathway is active here.
Class: Metabolism > Lipid metabolism

Phosphatidylcholine (PC) biosynthesis, PE => PC (module M00091, complete in this genome):
(1) Phosphatidylethanolamine => Phosphatidyl-N-methylethanolamine. S-Adenosyl-L-methionine + Phosphatidylethanolamine <=> S-Adenosyl-L-homocysteine + Phosphatidyl-N-methylethanolamine (R02056, EC 2.1.1.17). Catalysed by phosphatidylethanolamine/phosphatidyl-N-methylethanolamine N-methyltransferase: GJR95_34075.
(2) Phosphatidyl-N-methylethanolamine => Phosphatidyl-N-dimethylethanolamine. S-Adenosyl-L-methionine + Phosphatidyl-N-methylethanolamine <=> S-Adenosyl-L-homocysteine + Phosphatidyl-N-dimethylethanolamine (R03424, EC 2.1.1.71). Catalysed by phosphatidylethanolamine/phosphatidyl-N-methylethanolamine N-methyltransferase: GJR95_34075.
(3) Phosphatidyl-N-dimethylethanolamine => Phosphatidylcholine. S-Adenosyl-L-methionine + Phosphatidyl-N-dimethylethanolamine <=> S-Adenosyl-L-homocysteine + Phosphatidylcholine (R01320, EC 2.1.1.71). Catalysed by phosphatidylethanolamine/phosphatidyl-N-methylethanolamine N-methyltransferase: GJR95_34075.

Phosphatidylethanolamine (PE) biosynthesis, PA => PS => PE (module M00093, complete in this genome):
(1) Phosphatidate => CDP-diacylglycerol. CTP + Phosphatidate <=> Diphosphate + CDP-diacylglycerol (R01799, EC 2.7.7.41). Catalysed by phosphatidate cytidylyltransferase: GJR95_23195.
(2) CDP-diacylglycerol => Phosphatidylserine. CDP-diacylglycerol + L-Serine <=> CMP + Phosphatidylserine (R01800, EC 2.7.8.8). Catalysed by CDP-diacylglycerol---serine O-phosphatidyltransferase: pssA (GJR95_20450).
(3) Phosphatidylserine => Phosphatidylethanolamine. Phosphatidylserine <=> Phosphatidylethanolamine + CO2 (R02055, EC 4.1.1.65). Catalysed by phosphatidylserine decarboxylase: GJR95_30420.

Further reactions:
  1,2-Diacyl-sn-glycerol => Phosphatidate. ATP + 1,2-Diacyl-sn-glycerol <=> ADP + Phosphatidate (R02240, EC 2.7.1.107). Catalysed by diacylglycerol kinase (ATP): GJR95_15810.
  Phosphatidylcholine => Choline phosphate + 1,2-Diacyl-sn-glycerol. Phosphatidylcholine + H2O <=> 1,2-Diacyl-sn-glycerol + Choline phosphate (R01312, EC 3.1.4.3). Catalysed by phospholipase C: GJR95_30940.
  sn-Glycero-3-phosphocholine => sn-Glycerol 3-phosphate + Choline. sn-Glycero-3-phosphocholine + H2O <=> Choline + sn-Glycerol 3-phosphate (R01030, EC 3.1.4.46). Catalysed by glycerophosphoryl diester phosphodiesterase: GJR95_17815, GJR95_20485, GJR95_22735, GJR95_23790, GJR95_25450, GJR95_27330, GJR95_28825, GJR95_29145.
  sn-Glycerol 3-phosphate <=> Glycerone phosphate. sn-Glycerol 3-phosphate + NAD+ <=> Glycerone phosphate + NADH + H+ (R00842, EC 1.1.1.94). Catalysed by glycerol-3-phosphate dehydrogenase (NAD(P)+): GJR95_03330.
  1-Acyl-sn-glycerol 3-phosphate => Phosphatidate. Phosphatidate + CoA <=> 1-Acyl-sn-glycerol 3-phosphate + Acyl-CoA (R02241, EC 2.3.1.51). Catalysed by 1-acyl-sn-glycerol-3-phosphate acyltransferase: GJR95_05125, GJR95_30345.
  sn-Glycerol 3-phosphate <=> Glycerone phosphate. sn-Glycerol 3-phosphate + NADP+ <=> Glycerone phosphate + NADPH + H+ (R00844, EC 1.1.1.94). Catalysed by glycerol-3-phosphate dehydrogenase (NAD(P)+): GJR95_03330.
  sn-Glycerol 3-phosphate <=> Glycerone phosphate. sn-Glycerol 3-phosphate + FAD <=> Glycerone phosphate + FADH2 (R00848, EC 1.1.5.3). Catalysed by glycerol-3-phosphate dehydrogenase: GJR95_29420.
  sn-Glycerol 3-phosphate => 1-Acyl-sn-glycerol 3-phosphate. Acyl phosphate + sn-Glycerol 3-phosphate <=> 1-Acyl-sn-glycerol 3-phosphate + Orthophosphate (R12241, EC 2.3.1.275). Catalysed by acyl phosphate:glycerol-3-phosphate acyltransferase: plsY (GJR95_25285).
  Phosphatidylethanolamine => Ethanolamine phosphate + 1,2-Diacyl-sn-glycerol. Phosphatidylethanolamine + H2O <=> 1,2-Diacyl-sn-glycerol + Ethanolamine phosphate (R02052, EC 3.1.4.3). Catalysed by phospholipase C: GJR95_30940.
  Ethanolamine <=> Acetaldehyde. Ethanolamine <=> Acetaldehyde + Ammonia (R00749, EC 4.3.1.7). Catalysed by ethanolamine ammonia-lyase large subunit: eutB (GJR95_30930); ethanolamine ammonia-lyase small subunit: eutC (GJR95_30925).
  sn-Glycero-3-phosphoethanolamine => Ethanolamine + sn-Glycerol 3-phosphate. sn-Glycero-3-phosphoethanolamine + H2O <=> Ethanolamine + sn-Glycerol 3-phosphate (R01470, EC 3.1.4.46). Catalysed by glycerophosphoryl diester phosphodiesterase: GJR95_17815, GJR95_20485, GJR95_22735, GJR95_23790, GJR95_25450, GJR95_27330, GJR95_28825, GJR95_29145.
  Phosphatidylglycerol => 1,2-Diacyl-sn-glycerol + 1,2-Diacyl-sn-glycerol. Phosphatidylglycerol + H2O <=> 1,2-Diacyl-sn-glycerol + sn-Glycerol 3-phosphate (R02027, EC 3.1.4.3). Catalysed by phospholipase C: GJR95_30940.

Modules complete in this genome:
  Phosphatidylcholine (PC) biosynthesis, PE => PC (M00091)
  Phosphatidylethanolamine (PE) biosynthesis, PA => PS => PE (M00093)
